glycolysis IV (plant cytosol)

Organism: Arabidopsis lyrata
Source: AlyrataCyc enzyme list, placed on PMN pathways by enzyme name (computationally predicted pathway/genome database)

Reaction steps:
1. ATP + β-D-fructofuranose 6-phosphate => H+ + ADP + β-D-fructofuranose 1,6-bisphosphate (EC 2.7.1.11; 6PFRUCTPHOS-RXN)
   enzyme: 6-phosphofructokinase, encoded by AL1G55010, AL5G44590, AL1G16740, AL1G32320, AL4G12000, AL8G32450, AL8G38310, AL7G23240, AL7G18880, AL7G25120, AL7G26680
2. β-D-fructofuranose 6-phosphate + diphosphate => H+ + phosphate + β-D-fructofuranose 1,6-bisphosphate (EC 2.7.1.90; 2.7.1.90-RXN)
   enzyme: diphosphate:fructose-6-phosphate 1-phosphotransferase, encoded by AL1G33980, AL2G36690
3. β-D-fructofuranose 1,6-bisphosphate <=> glycerone phosphate + D-glyceraldehyde 3-phosphate (EC 4.1.2.13; F16ALDOLASE-RXN)
   enzyme: fructose-bisphosphate aldolase, encoded by AL6G13200, AL7G26380, AL7G26400, AL4G10470, AL4G32640, AL5G33720, AL5G10090, AL7G10870
   follows step 1
4. glycerone phosphate <=> D-glyceraldehyde 3-phosphate (EC 5.3.1.1; TRIOSEPISOMERIZATION-RXN)
   enzyme: triose-phosphate isomerase, encoded by AL4G10260, AL5G36590
5. D-glyceraldehyde 3-phosphate + phosphate + NAD+ <=> H+ + 3-phospho-D-glyceroyl phosphate + NADH (EC 1.2.1.12; GAPOXNPHOSPHN-RXN)
   enzyme: glyceraldehyde-3-phosphate dehydrogenase, encoded by AL3G14020, AL1G24540, AL5G15490, AL2G40170, AL1G51430, AL1G28420, AL1G25200
   follows step 3
6. 3-phospho-D-glyceroyl phosphate + ADP <=> 3-phospho-D-glycerate + ATP (EC 2.7.2.3; PHOSGLYPHOS-RXN)
   enzyme: phosphoglycerate kinase, encoded by AL3G24470, AL1G64500, AL2G40190
7. D-glyceraldehyde 3-phosphate + NADP+ + H2O => 2 H+ + 3-phospho-D-glycerate + NADPH (EC 1.2.1.9; 1.2.1.9-RXN)
   enzyme: NADP-dependent glyceraldehyde-3-phosphate dehydrogenase, encoded by AL4G14600
   follows step 4
8. 3-phospho-D-glycerate <=> 2-phospho-D-glycerate (EC 5.4.2.12; 3PGAREARR-RXN)
   enzyme: 2,3-bisphosphoglycerate-independent phosphoglycerate mutase, encoded by AL6G43080, AL5G20480, AL3G19560, AL1G20330
   follows step 6
9. 2-phospho-D-glycerate <=> phosphoenolpyruvate + H2O (EC 4.2.1.11; 2PGADEHYDRAT-RXN)
   enzyme: enolase, encoded by AL5G33760, AL4G24270, AL2G33880, AL5G10850, AL4G32710, AL7G40930
10. H+ + phosphoenolpyruvate + ADP => pyruvate + ATP (EC 2.7.1.40; PEPDEPHOS-RXN)
   enzyme: pyruvate kinase, encoded by AL5G36880, AL5G28870, AL5G37100, AL6G19300, AL3G13960, AL1G46670, AL3G37350, AL5G33800, AL8G28880, AL8G32000, AL4G32750, AL8G40830, AL8G27420, AL8G13254, AL8G21750, AL7G26570

Genes (60): AL1G55010, AL5G44590, AL1G16740, AL1G32320, AL4G12000, AL8G32450, AL8G38310, AL7G23240, AL7G18880, AL7G25120, AL7G26680, AL1G33980, AL2G36690, AL6G13200, AL7G26380, AL7G26400, AL4G10470, AL4G32640, AL5G33720, AL5G10090, AL7G10870, AL4G10260, AL5G36590, AL3G14020, AL1G24540, AL5G15490, AL2G40170, AL1G51430, AL1G28420, AL1G25200, AL3G24470, AL1G64500, AL2G40190, AL4G14600, AL6G43080, AL5G20480, AL3G19560, AL1G20330, AL5G33760, AL4G24270, AL2G33880, AL5G10850, AL4G32710, AL7G40930, AL5G36880, AL5G28870, AL5G37100, AL6G19300, AL3G13960, AL1G46670, AL3G37350, AL5G33800, AL8G28880, AL8G32000, AL4G32750, AL8G40830, AL8G27420, AL8G13254, AL8G21750, AL7G26570

Identifier: PWY-1042
Synonyms: glycolysis 4
Pathway class: Glycolysis
Part of: superpathway of cytosolic glycolysis (plants), pyruvate dehydrogenase and TCA cycle
Linked pathways: β-D-fructofuranose 6-phosphate -> sucrose degradation III (sucrose invertase)
Evidence in the reference record: computational

Summary (from the reference record of this pathway):
General Background Glycolysis, which was first studied as a pathway for the utilization of glucose, is one of the components of central metabolism, the other two being the pentose phosphate pathway and the TCA cycle II (plants and fungi). As such, its functioning is essential under all conditions of growth because it produces six (β-D-glucose 6-phosphate, β-D-fructofuranose 6-phosphate, glycerone phosphate, 3-phospho-D-glycerate, phosphoenolpyruvate, and pyruvate) of the 13 precursor metabolites that are the starting materials for the biosynthesis of building blocks for macromolecules and other needed small molecules. Glycolysis can be found, if at least in part, in all organisms. Glycolysis has evolved as a catabolic anaerobic pathway that fulfills two essential functions: i) it oxidizes hexoses to generate ATP, reductants and pyruvate, and ii) it is an amphibolic pathway (pathway that involves both catabolism and anabolism) because it can reversibly produce hexoses from various low-molecular weight molecules. Because various degradation pathways feed into glycolysis at many different points, glycolysis or portions of it run in the forward or reverse direction, depending on the carbon source being utilized, in order to satisfy the cell's need for precursor metabolites. This switching of direction is possible because all but two of the enzymatic reactions comprising glycolysis are reversible, and the conversions catalyzed by the two exceptions are rendered functionally reversible by other enzymes (fructose-1,6-bisphosphatase I and phosphoenolpyruvate synthetase) that catalyze different irreversible reactions flowing in the opposite direction. About This Pathway In plants, glycolysis is the predominant pathway fueling respiration (see TCA cycle I (prokaryotic)) because, unlike animal mitochondria, plant mitochondria rarely respire fatty acids. In plants, this pathway occurs in two different subcellular locations: the cytosol and plastids, which are the sites of sucrose degradation III (sucrose invertase) and starch degradation I, respectively. Whereas the plastidic glycolysis pathway (see glycolysis I (from glucose 6-phosphate)) is identical to the conventional microbial glycolysis, the cytosolic pathway (i.e. this pathway) is slightly modified. These pathways can interact with one another though the action of highly selective transporters present in the inner plastid envelope. In chloroplasts in the dark, as well as in plastids of non-photosynthetic tissues, the primary function of glycolysis I (from glucose 6-phosphate) is the degradation of starch to generate carbon skeletons, reductants and ATP for anabolic pathways such as that of fatty acid biosynthesis initiation I via pyruvate decarboxylation to acetyl CoA. In the cytosol, the same products are generated from the degradation of sucrose. In the cytosol, there are two alternative reactions to the plastidic pathway: EC 2.7.1.90 and EC 1.2.1.9. The former represents an alternative to EC 2.7.1.11; this reaction utilizes diphosphate rather than ATP to convert β-D-fructofuranose 6-phosphate to β-D-fructofuranose 1,6-bisphosphate. The plant cytosol lacks soluble inorganic alkaline pyrophosphatases (PPiases) and, consequently, contains higher concentrations of diphosphate (up to 0.3 mM ). It has been proposed that the utilization of pyrophosphate rather than that of ATP in glycolysis is favored under nutritional Pi deprivation or oxygen deficiency [PMID 15012287]. The latter reaction, EC 1.2.1.9, provides a bypass between D-glyceraldehyde 3-phosphate and 3-phospho-D-glycerate, which allows for their conversion without phosphorylation by a non-phosphorylating glyceraldehyde 3-P dehydrogenase [PMID 15012287, 16927206]. This reaction produces NADPH but not ATP.
